D-ribose degradation in Fructobacillus ficulneus

Class: Carbohydrate metabolism. Proteins placed by automatic annotation (unreviewed entries).

Sub-pathway: D-ribose 5-phosphate from beta-D-ribopyranose
Step 2 of 2: ribokinase (EC 2.7.1.15). Genes: rbsK (FFIC_140560, A0A0K8MG81)
  D-ribose + ATP = D-ribose 5-phosphate + ADP + H(+) [RHEA:13697]
